Organism: Bordetella genomosp. 13. Proteins placed by automatic annotation (unreviewed entries).

Sub-pathway: (R)-pantoate from 3-methyl-2-oxobutanoate
Step 2 of 2: 2-dehydropantoate 2-reductase (EC 1.1.1.169). Genes: CAL15_00270 (A0A1W6Z6D5), CAL15_06275 (A0A1W6Z9I3)
  (R)-pantoate + NADP(+) = 2-dehydropantoate + NADPH + H(+) [RHEA:16233]

Sub-pathway: (R)-pantothenate from (R)-pantoate and beta-alanine
Step 1 of 1: pantoate--beta-alanine ligase (AMP-forming) (EC 6.3.2.1). Genes: panC (CAL15_21260, A0A1W6ZH78)
  (R)-pantoate + beta-alanine + ATP = (R)-pantothenate + AMP + diphosphate + H(+) [RHEA:10912]

Pathway: (R)-pantothenate biosynthesis (cofactor biosynthesis) in Bordetella genomosp. 13.
